One subsystem of AGORA2 Capnocytophaga leadbetteri DSM 22902, a genome-scale metabolic model of Capnocytophaga leadbetteri DSM 22902, version 2.01: 101 reactions and 98 genes.

1. Demand for ATP, Cytosolic
   ATP + Water => ADP + proton + hydrogenphosphate  (cytosol)

2. DNA replication
   => DNA replication  (cytosol)
   Genes: priA [C8P65_RS06410] and (C8P65_RS08315 or dnaX [C8P65_RS08320]) and C8P65_RS02045 and C8P65_RS07705 and (C8P65_RS05830 or C8P65_RS05600) and dnaG [C8P65_RS00125] and unknown gene and C8P65_RS07565 and dnaN [C8P65_RS02955] and unknown genes and holA [C8P65_RS01675] and unknown genes and dnaA [C8P65_RS07260] and ligA [C8P65_RS03200] and gyrA [C8P65_RS08340] and unknown gene and C8P65_RS01395 and gyrB [C8P65_RS02355] and dnaE [C8P65_RS04290] and unknown gene and topA [C8P65_RS02390]

3. Protein biosynthesis
   => Protein biosynthesis  (cytosol)
   Genes: pheS [C8P65_RS11380] and rplC [C8P65_RS00965] and rpmB [C8P65_RS03890] and rplV [C8P65_RS00990] and rplB [C8P65_RS00980] and rplT [C8P65_RS05460] and C8P65_RS05290 and rplU [C8P65_RS02320] and asnS [C8P65_RS02075] and rplN [C8P65_RS01015] and rplJ [C8P65_RS04780] and pheT [C8P65_RS00935] and rpsQ [C8P65_RS01010] and rpsR [C8P65_RS07655] and unknown gene and rpsE [C8P65_RS01050] and rpsL [C8P65_RS00945] and rpsF [C8P65_RS07660] and rpmI [C8P65_RS05455] and rpmG [C8P65_RS03885] and tilS [C8P65_RS11560] and C8P65_RS07775 and rplS [C8P65_RS07205] and tyrS [C8P65_RS04275] and rplA [C8P65_RS04785] and rplF [C8P65_RS01040] and rpmD [C8P65_RS01055] and rplL [C8P65_RS04775] and C8P65_RS01665 and rpsI [C8P65_RS09360] and argS [C8P65_RS03165] and rpsU [C8P65_RS05235] and rplE [C8P65_RS01025] and rpsN [C8P65_RS01030] and lysS [C8P65_RS10630] and rpmF [C8P65_RS02730] and rplM [C8P65_RS09365] and rpsO [C8P65_RS10240] and rpsS [C8P65_RS00985] and gltX [C8P65_RS11165] and rpmA [C8P65_RS02315] and rpsC [C8P65_RS00995] and unknown gene and rpsG [C8P65_RS00950] and rplX [C8P65_RS01020] and cysS [C8P65_RS11110] and rpsK [C8P65_RS01085] and rpsH [C8P65_RS01035] and rplP [C8P65_RS01000] and rpmC [C8P65_RS01005] and metG [C8P65_RS06695] and rplR [C8P65_RS01045] and aspS [C8P65_RS05105] and rplI [C8P65_RS07650] and C8P65_RS08005 and rplO [C8P65_RS01060] and fmt [C8P65_RS02495] and rpsJ [C8P65_RS00960] and unknown genes and alaS [C8P65_RS06230] and rplQ [C8P65_RS01100] and rpmH [C8P65_RS04125] and rpsM [C8P65_RS01080] and serS [C8P65_RS00545] and unknown gene and rpsB [C8P65_RS09355] and trpS [C8P65_RS02025] and ykgO [C8P65_RS01075] and rpsD [C8P65_RS01090] and rplD [C8P65_RS00970] and hisS [C8P65_RS04270] and rpsT [C8P65_RS02775] and thrS [C8P65_RS05445] and ileS [C8P65_RS00575] and unknown gene and rplW [C8P65_RS00975]

4. RNA transcription
   => RNA transcription  (cytosol)
   Genes: nusA [C8P65_RS01540] and unknown gene and C8P65_RS04465 and unknown gene and C8P65_RS06215 and rpoB [C8P65_RS04755] and rnpA [C8P65_RS09405] and rpoC [C8P65_RS01695] and rnc [C8P65_RS01760] and unknown gene and C8P65_RS01095 and trmD [C8P65_RS08595] and unknown gene

Boundary reactions, cytosol, leaves the system: 4-Hydroxy-benzyl alcohol; 5-deoxyribose; L-homocysteine.

Boundary reactions, cytosol, both ways: 4,5-dihydroxy-2,3-pentanedione; Produced biomass; Peptidoglycan polymer (n-1 subunits).

Boundary reactions, extracellular space, both ways: meso-2,6-Diaminoheptanedioate; Acetate; Adenosine; Adenosylcobalamin; L-alanyl-L-aspartate; L-alanyl-L-glutamine; L-alanyl-L-glutamate; L-alanylglycine; L-alanyl-L-histidine; L-alanyl-L-leucine; L-alanyl-L-threonine; L-arginine; calcium(2+); Cob(I)alamin; Cob(II)alamin; Cadmium; L-cysteinylglycine; Chloride; Carbon dioxide; Co2+; Cu2+; Cytidine; 2-deoxyadenosine; Deoxycytidine; Deoxyguanosine; Deoxyinosine; Deoxyuridine; Fe2+; Fe3+; Fumarate; glycolaldehyde; L-glutamate; Glycyl-L-asparagine; Glycyl-L-aspartate; glycine betaine; Glycerol; Gly-Cys; Glycyl-L-glutamine; Glycyl-L-glutamate; Glycylleucine; Glycyl-L-methionine; Glycylphenylalanine; Glycylproline; Glycyl-L-tyrosine; proton; Water; Hg2+; L-histidine; L-isoleucine; Inosine; Isocaproate; Isovalerate, 3-Methylbutanoate; potassium; D-lactate; L-lactate; L-leucine; L-methionine; L-methionyl-L-alanine; magnesium; Mn2+; Menaquinone 7; Nitrous oxide; Sodium; Ammonium; NMN; Nitric oxide; Nitrite; Nitrate; O2; Ornithine; Lead; L-phenylalanine; Protoheme; hydrogenphosphate; (R)-Pantothenate; Diphosphate; L-proline; Putrescine; L-serine; Siroheme; sulfate; Spermidine; Succinate; Thiamin; L-threonine; Thymidine; L-tryptophan; L-tyrosine; Uridine; L-valine; Zinc.

Subsystem: Exchange/demand reaction